Asparagine biosynthesis in Luteitalea pratensis DSM 100886

Genome GCF_001618865.1 (Acidobacteriota); 1 of 2 orthologous groups present.

- AsnB, Asparagine synthetase B (glutamine-hydrolyzing) (COG0367; EC 6.3.5.4): LuPra_RS11710 (WP_110170909.1, 442 aa), LuPra_RS15415 (WP_157899238.1, 629 aa), LuPra_RS16975 (WP_110171839.1, 642 aa), LuPra_RS31140 (WP_157899911.1, 598 aa)
  L-aspartate + L-glutamine + ATP + H2O = L-asparagine + L-glutamate + AMP + diphosphate + H(+)
Not found in this genome: AsnA (COG2502)
